Clusters of the STRING functional association network
Organism: Saccharolobus solfataricus P2
Each line gives the genes, then the name.

SSO_RS02510, iunH-1, SSO_RS02530, SSO_RS02535, deoD, iunH-2, gpT-1, mtaP, SSO_RS11400, rimK-3, mtaP-2, SSO5983 -> Mixed, incl. Phosphorylase superfamily, and Purine nucleosidase activity
gpT-1, mtaP, SSO_RS11400, rimK-3, mtaP-2 -> S-methyl-5-thioadenosine phosphorylase activity, and XMP salvage
SSO_RS04495, SSO_RS04505, ogG, SSO_RS04520, SSO_RS04500 -> Mixed, incl. Cys/Met metabolism PLP-dependent enzyme, and DNA-(apurinic or apyrimidinic site) endonuclease activity
SSO_RS00950, SSO_RS00965, rqcH, SSO_RS00985, SSO_RS08380, SSO_RS08455, SSO_RS09715, SSO_RS09720, SSO_RS09725, SSO9455 -> Mixed, incl. SOS response, and Ribosomal large subunit binding
SSO_RS00950, SSO_RS00965, rqcH, SSO_RS00985, SSO_RS08380 -> Mixed, incl. SOS response, and Ribosomal large subunit binding
SSO_RS00180, SSO_RS00185, lrs14, SSO_RS00245, SSO_RS00255, hypE, SSO_RS00260, SSO_RS00275, SSO_RS00285, SSO_RS11680, SSO_RS05115, SSO_RS05120, SSO_RS17875, SSO_RS05630, SSO_RS05635, SSO_RS05640, trpB-like, SSO_RS06200, SSO_RS06455, SSO_RS06460, SSO_RS06465, SSO_RS06470, SSO_RS09410, SSO_RS09415, SSO_RS09420, SSO_RS10430, SSO_RS10435, SSO_RS10440, panB, SSO_RS11665, SSO_RS11670, SSO_RS11675, SSO_RS12615, SSO_RS12845, SSO_RS12850, SSO_RS15015, SSO_RS15020, SSO_RS15025, SSO_RS15030, SSO_RS15350, SSO_RS15360, SSO_RS15365, TsaA, SSO_RS15375, SSO_RS15380, SSO_RS15385, SSO_RS15390, SSO_RS15395, SSO_RS15400 -> Mixed, incl. Glycoside transport, and ABC-2 transporter
SSO_RS00180, SSO_RS00185, lrs14, SSO_RS00245, SSO_RS00255, hypE, SSO_RS00260, SSO_RS00275, SSO_RS00285, SSO_RS05115, SSO_RS05120, SSO_RS17875, SSO_RS05630, SSO_RS05635, SSO_RS05640, trpB-like, SSO_RS06200, SSO_RS06455, SSO_RS06460, SSO_RS06465, SSO_RS06470, SSO_RS09410, SSO_RS09415, SSO_RS09420, SSO_RS10430, SSO_RS10435, SSO_RS10440, SSO_RS12615, SSO_RS12845, SSO_RS12850 -> Mixed, incl. Glycoside transport, and ABC-2 transporter
SSO_RS00255, hypE, SSO_RS00260, SSO_RS00275, SSO_RS00285, SSO_RS05630, SSO_RS05635, SSO_RS05640, trpB-like, SSO_RS06200, SSO_RS06455, SSO_RS06460, SSO_RS06465, SSO_RS06470, SSO_RS09410, SSO_RS09415, SSO_RS09420, SSO_RS10430, SSO_RS10435, SSO_RS10440, SSO_RS12615, SSO_RS12845, SSO_RS12850 -> Mixed, incl. Glycoside transport, and ABC-2 transporter
SSO_RS06200, SSO_RS06455, SSO_RS06460, SSO_RS06465, SSO_RS06470, SSO_RS09410, SSO_RS09415, SSO_RS09420, SSO_RS10430, SSO_RS10435, SSO_RS10440, SSO_RS12615, SSO_RS12845, SSO_RS12850 -> Mixed, incl. Glycoside transport, and ABC-2 family transporter protein
SSO_RS06200, SSO_RS10430, SSO_RS10435, SSO_RS10440, SSO_RS12615, SSO_RS12845, SSO_RS12850 -> ABC-2 family transporter protein, and Glycoside transport
SSO_RS00255, hypE, SSO_RS00260, SSO_RS00275, SSO_RS00285 -> Mixed, incl. Protein dehydration, and ABC-2 type transporter
SSO_RS11680, panB, SSO_RS11665, SSO_RS11670, SSO_RS11675, SSO_RS15350, SSO_RS15360, SSO_RS15365, TsaA, SSO_RS15375, SSO_RS15380, SSO_RS15385, SSO_RS15390, SSO_RS15395, SSO_RS15400 -> Mixed, incl. Glycoside transport, and Coenzyme A biosynthesis
SSO_RS11670, SSO_RS15360, SSO_RS15365, TsaA, SSO_RS15375, SSO_RS15380, SSO_RS15385 -> Mixed, incl. Glycoside transport, and ABC-2 type transporter
SSO_RS03420, SSO_RS03425, SSO_RS03430, SSO_RS05355, SSO_RS05360, SSO_RS05365, SSO_RS06350, SSO_RS06355, nodC-like, SSO_RS08745, SSO_RS08750 -> Mixed, incl. FtsX-like permease family, and MacB, ATP-binding domain
SSO_RS03420, SSO_RS03425, SSO_RS03430, SSO_RS05355, SSO_RS05360, SSO_RS05365 -> MacB, ATP-binding domain, and FtsX-like permease family
map, rps8E, RsgA, SSO_RS03155, SSO_RS11580 -> GTP binding domain, and Peptidase M24, methionine aminopeptidase
SSO_RS07680, SSO1588, SSO_RS07695, SSO_RS07700, SSO_RS07705, SSO_RS07940, SSO_RS07945, SSO_RS10590, SSO_RS10595, SSO8426 -> Mixed, incl. Penicillin amidase, and Transcription regulator HTH, GntR
SSO1588, SSO_RS07695, SSO_RS07700, SSO_RS07705, SSO8426 -> Mixed, incl. Transcription regulator HTH, GntR, and Response to toxic substance
SSO_RS01770, SSO_RS01775, SSO_RS01790, pepQ, SSO_RS01815, SSO_RS03240, SSO_RS11710, SSO1937, SSO_RS09435, SSO_RS09440, thiC-2, SSO_RS11695, mptE, SSO_RS11715, SSO_RS11720, SSO_RS11725, php, galS -> Mostly uncharacterized, incl. Thiamine diphosphate metabolic process, and Creatinase, N-terminal
pepQ, SSO_RS03240, SSO_RS11710, thiC-2, SSO_RS11695, mptE, SSO_RS11715, SSO_RS11720, SSO_RS11725, php, galS -> Mixed, incl. Thiamine diphosphate metabolic process, and Creatinase, N-terminal
pepQ, SSO_RS03240, thiC-2, SSO_RS11695, php, galS -> Mixed, incl. ThiC/Bza, core domain, and Creatinase, N-terminal
SSO_RS11710, mptE, SSO_RS11715, SSO_RS11720, SSO_RS11725 -> Diphosphotransferase activity, and Coiled coil
SSO_RS03330, cutA-1, SSO_RS06330, SSO_RS10140, SSO_RS10145, SSO_RS10150, clcD, SSO_RS10160, SSO_RS10165, SSO_RS16505, cutA-2, SSO_RS10185, SSO_RS10475, SSO_RS10480, cutA-3, SSO_RS11805, SSO_RS11810, cutC-1, cutB-1, SSO_RS11830, SSO_RS11840, SSO_RS11845, SSO_RS12795, cutB-2, cutC-2-2, cutA-4, SSO_RS12815, SSO_RS12820, rr, SSO_RS12835, SSO_RS12840, cutA-5, SSO_RS13965, cutA-6, cutA-7, SSO_RS15660, SSO_RS15665, cutA-8, SSO_RS15675, SSO_RS15680 -> Mixed, incl. Aldehyde oxidase/xanthine dehydrogenase, and Aromatic compound catabolic process
SSO_RS03330, cutA-1, SSO_RS06330, SSO_RS10475, SSO_RS10480, cutA-3, SSO_RS11805, SSO_RS11810, cutC-1, cutB-1, SSO_RS11830, SSO_RS11840, SSO_RS11845, SSO_RS12795, cutB-2, cutC-2-2, cutA-4, SSO_RS12815, SSO_RS12820, rr, SSO_RS12835, SSO_RS12840, cutA-5, SSO_RS13965, cutA-6, cutA-7, SSO_RS15660, SSO_RS15665, cutA-8, SSO_RS15675, SSO_RS15680 -> Mixed, incl. Aldehyde oxidase/xanthine dehydrogenase, and Heterocycle catabolic process
SSO_RS03330, cutA-1, SSO_RS06330, SSO_RS10475, SSO_RS10480, cutA-3, SSO_RS11805, SSO_RS11810, cutC-1, cutB-1, cutB-2, cutC-2-2, cutA-4, cutA-5, SSO_RS13965, cutA-6, cutA-7, SSO_RS15660, SSO_RS15665, cutA-8, SSO_RS15675, SSO_RS15680 -> Mixed, incl. Aldehyde oxidase/xanthine dehydrogenase, and [2Fe-2S]-binding
SSO_RS03330, cutA-1, SSO_RS06330, SSO_RS10475, SSO_RS10480, cutA-3, SSO_RS11805, SSO_RS11810, cutC-1, cutB-1, cutB-2, cutC-2-2, cutA-4, cutA-5, SSO_RS13965, cutA-6, cutA-7 -> Mixed, incl. Aldehyde oxidase/xanthine dehydrogenase, and [2Fe-2S]-binding
SSO_RS03330, cutA-1, SSO_RS11805, cutC-1, cutB-1, cutB-2, cutC-2-2, cutA-4, cutA-5, cutA-6, cutA-7 -> Aldehyde oxidase/xanthine dehydrogenase, and [2Fe-2S]-binding
cutA-1, cutC-1, cutB-1, cutA-5, cutA-7 -> Aldehyde oxidase/xanthine dehydrogenase, and [2Fe-2S]-binding
SSO_RS15660, SSO_RS15665, cutA-8, SSO_RS15675, SSO_RS15680 -> Mixed, incl. Mannosyltransferase activity, and Uncharacterised domain CHP00451
SSO_RS12815, SSO_RS12820, rr, SSO_RS12835, SSO_RS12840 -> Mixed, incl. Rubrerythrin, and Protein of unknown function DUF2173
clcD, SSO_RS10160, SSO_RS10165, SSO_RS16505, cutA-2, SSO_RS10185 -> Mixed, incl. Dienelactone hydrolase family, and TENA/THI-4/PQQC family
SSO_RS04850, lrs14, SSO_RS17750, SSO_RS05465, SSO11307, SSO1146, SSO1147, SSO_RS07340, SSO_RS07345, SSO_RS07495, SSO_RS07500, fabG-3, SSO_RS07570, SSO_RS09940, SSO_RS09945, pepQ-like2, asnC, SSO_RS11420, SSO_RS11425, ansA-like, SSO_RS11435, pepQ-like3, SSO_RS12265, SSO_RS12390, glnA-3, SSO_RS12400, SSO_RS12405, SSO_RS12410, SSO_RS12415, SSO_RS13850, SSO_RS13855, SSO_RS13860, SSO_RS13865, pcaC, SSO_RS14015, SSO_RS15140, cedE, SSO_RS15255 -> Mixed, incl. Major facilitator superfamily, and Amidohydrolase-related
SSO_RS04850, SSO11307, SSO1146, SSO1147, SSO_RS07495, SSO_RS07500, fabG-3, SSO_RS07570, SSO_RS09940, SSO_RS09945, pepQ-like2, pepQ-like3, SSO_RS12265, SSO_RS12390, glnA-3, SSO_RS12400, SSO_RS12405, SSO_RS12410, SSO_RS12415, SSO_RS13850, SSO_RS13855, SSO_RS13860, SSO_RS13865, pcaC, SSO_RS15140, cedE, SSO_RS15255 -> Mixed, incl. Major facilitator superfamily, and Amidohydrolase-related
SSO_RS04850, SSO1146, SSO1147, SSO_RS07495, SSO_RS07500, fabG-3, SSO_RS07570, SSO_RS09940, SSO_RS09945, pepQ-like2, pepQ-like3, SSO_RS12265, SSO_RS13850, pcaC, SSO_RS15140, cedE, SSO_RS15255 -> Mixed, incl. Sugar (and other) transporter, and 3-hydroxyisobutyrate dehydrogenase-related
SSO_RS04850, SSO1146, SSO1147, SSO_RS07570, pepQ-like3, SSO_RS12265, SSO_RS13850, pcaC, SSO_RS15140, cedE, SSO_RS15255 -> Mixed, incl. 3-hydroxyisobutyrate dehydrogenase-related, and Sugar (and other) transporter
SSO_RS04850, SSO1146, SSO1147, SSO_RS07570, SSO_RS13850, pcaC -> Mixed, incl. 3-hydroxyisobutyrate dehydrogenase-related, and Peroxiredoxin activity
SSO_RS12390, glnA-3, SSO_RS12400, SSO_RS12405, SSO_RS12410, SSO_RS12415 -> Mixed, incl. Glutamine synthetase, glycine-rich site, and Amidohydrolase
lrs14, SSO_RS17750, SSO_RS05465, SSO_RS07340, SSO_RS07345, asnC, SSO_RS11420, SSO_RS11425, ansA-like, SSO_RS11435 -> Mixed, incl. AsnC-type HTH domain, and Asparaginase activity
asnC, SSO_RS11420, SSO_RS11425, ansA-like, SSO_RS11435 -> Mixed, incl. Asparaginase activity, and Helix_turn_helix ASNC type
lrs14, SSO_RS17750, SSO_RS05465, SSO_RS07340, SSO_RS07345 -> Mixed, incl. MarR-type HTH domain, and Sugar (and other) transporter
